Methionine Metabolism in Leifsonia rubra CMS 76R
Subsystem of EMBL GEMs Leifsonia rubra CMS 76R, a genome-scale metabolic model of Leifsonia rubra CMS 76R. It holds 17 reactions and 11 genes.
The model file names no subsystems; reactions are grouped by the subsystem or pathway that their identifiers have in BiGG, VMH, KEGG or MetaCyc, so a group may be only a fragment of its pathway.

1. Homoserine O trans acetylase (HSERTA), EC 2.3.1.31
   Acetyl-CoA + L-Homoserine ⇌ CoA + O Acetyl L homoserine  (cytosol)
   Genes: WP_021809873.1

2. Metb1 (METB1), EC 2.5.1.48
   L-Cysteine + O Acetyl L homoserine → Acetate + L-Cystathionine + H+  (cytosol)

3. Cystathionine g lyase (CYSTGL), EC 4.4.1.1
   L-Cystathionine + H2O → 2-Oxobutanoate + L-Cysteine + Ammonium  (cytosol)
   Genes: WP_021809560.1

4. O-succinylhomoserine lyase (L-cysteine) (SHSL1), EC 2.5.1.48
   L-Cysteine + O-Succinyl-L-homoserine → L-Cystathionine + H+ + Succinate  (cytosol)
   Genes: WP_021809560.1

5. Cystathionine b-lyase (CYSTL), EC 4.4.1.8
   L-Cystathionine + H2O → L-Homocysteine + Ammonium + Pyruvate  (cytosol)
   Genes: WP_021809872.1 or WP_051377279.1

6. Adenosylhomocysteinase (AHCi), EC 3.3.1.1
   S-Adenosyl-L-homocysteine + H2O ⇌ Adenosine + L-Homocysteine  (cytosol)
   Genes: WP_021810551.1

7. Homocysteine S-methyltransferase (HCYSMT), EC 2.1.1.10
   S-Adenosyl-L-methionine + L-Homocysteine → S-Adenosyl-L-homocysteine + H+ + L-Methionine  (cytosol)
   Genes: WP_021810658.1

8. Cytosine 5 methyltransferase (CYTOM), EC 2.1.1.37
   S-Adenosyl-L-methionine + Cytosine ⇌ S-Adenosyl-L-homocysteine + H+ + 5-Methylcytosine  (cytosol)

9. Methionine adenosyltransferase (METAT), EC 2.5.1.6
   ATP + H2O + L-Methionine → S-Adenosyl-L-methionine + Phosphate + Diphosphate  (cytosol)
   Genes: WP_021809642.1

10. Methionine g lyase (METGL), EC 4.4.1.11
   H2O + L-Methionine → 2-Oxobutanoate + Ammonium + Methanethiol  (cytosol)
   Genes: WP_021809560.1

11. Methionine oxidation (spontaneous) (METOX1s)
   Hydrogen peroxide + L-Methionine → H2O + L-Methionine Sulfoxide  (cytosol)
   Genes: none (spontaneous)

12. L-methionine-S-oxide reductase (METSOXR1), EC 1.8.4.14
   L-Methionine Sulfoxide + Reduced thioredoxin → H2O + L-Methionine + Oxidized thioredoxin  (cytosol)
   Genes: WP_021808866.1

13. Methionine oxidation 2 (spontaneous) (METOX2s)
   Hydrogen peroxide + L-Methionine → H2O + L-methionine-R-sulfoxide  (cytosol)
   Genes: none (spontaneous)

14. L-methionine-R-sulfoxide reductase (METSOXR2), EC 1.8.4.14
   L-methionine-R-sulfoxide + Reduced thioredoxin → H2O + L-Methionine + Oxidized thioredoxin  (cytosol)
   Genes: WP_021808866.1 or WP_021809428.1 or (WP_021808220.1 and WP_021809428.1) or (WP_021809428.1 and WP_021810715.1)

15. Homoserine O-succinyltransferase (HSST), EC 2.3.1.46
   L-Homoserine + Succinyl-CoA → CoA + O-Succinyl-L-homoserine  (cytosol)

16. O-succinylhomoserine lyase (H2S) (SHSL2r), EC 2.5.1.48
   Hydrogen sulfide + O-Succinyl-L-homoserine → H+ + L-Homocysteine + Succinate  (cytosol)
   Genes: WP_021809560.1

17. O succinylhomoserine lyase  elimination   reversible (SHSL4r), EC 4.2.99.9
   H2O + O-Succinyl-L-homoserine → 2-Oxobutanoate + H+ + Ammonium + Succinate  (cytosol)
   Genes: WP_021809560.1

Genes: WP_021810551.1, WP_021809560.1, WP_021809872.1, WP_051377279.1, WP_021810658.1, WP_021809873.1, WP_021809642.1, WP_021808866.1, WP_021809428.1, WP_021808220.1, WP_021810715.1